Glycolysis in Mycolicibacterium vulneris

Class: Carbohydrate degradation. Proteins placed by automatic annotation (unreviewed entries).

Sub-pathway: D-glyceraldehyde 3-phosphate and glycerone phosphate from D-glucose
Step 2 of 4: glucose-6-phosphate isomerase (EC 5.3.1.9). Genes: pgi (B8W69_10440, A0A1X2L471)
  alpha-D-glucose 6-phosphate = beta-D-fructose 6-phosphate [RHEA:11816]
Step 3 of 4: 6-phosphofructokinase (EC 2.7.1.11); tagatose-6-phosphate kinase (EC 2.7.1.144). Genes: pfkA (B8W69_25340, A0A1X2KP35)
  beta-D-fructose 6-phosphate + ATP = beta-D-fructose 1,6-bisphosphate + ADP + H(+) [RHEA:16109]
  D-tagatofuranose 6-phosphate + ATP = D-tagatofuranose 1,6-bisphosphate + ADP + H(+) [RHEA:12420]
Step 4 of 4: fructose-bisphosphate aldolase (EC 4.1.2.13). Genes: B8W69_17155 (A0A1X2KWW9), B8W69_01625 (A0A1X2LG70)
  beta-D-fructose 1,6-bisphosphate = D-glyceraldehyde 3-phosphate + dihydroxyacetone phosphate [RHEA:14729]

Sub-pathway: D-glyceraldehyde 3-phosphate from glycerone phosphate
Step 1 of 1: triose-phosphate isomerase (EC 5.3.1.1). Genes: tpiA (B8W69_08745, A0A1X2L6Y9)
  D-glyceraldehyde 3-phosphate = dihydroxyacetone phosphate [RHEA:18585]

Sub-pathway: pyruvate from D-glyceraldehyde 3-phosphate
Step 2 of 5: phosphoglycerate kinase (EC 2.7.2.3). Genes: pgk (B8W69_08750, A0A1X2L733)
  (2R)-3-phosphoglycerate + ATP = (2R)-3-phospho-glyceroyl phosphate + ADP [RHEA:14801]
Step 3 of 5: phosphoglycerate mutase (2,3-diphosphoglycerate-dependent) (EC 5.4.2.11); phosphoglycerate mutase (2,3-diphosphoglycerate-independent) (EC 5.4.2.12). Genes: gpmA (B8W69_00950, A0A1X2LEJ4)
  (2R)-2-phosphoglycerate = (2R)-3-phosphoglycerate [RHEA:15901]
Step 4 of 5: phosphopyruvate hydratase (EC 4.2.1.11). Genes: eno (B8W69_12655, A0A1X2L265), eno (B8W69_10965, A0A1X2L4F7)
  (2R)-2-phosphoglycerate = phosphoenolpyruvate + H2O [RHEA:10164]
Step 5 of 5: pyruvate kinase (EC 2.7.1.40). Genes: B8W69_02360 (A0A1X2LDH9)
  pyruvate + ATP = phosphoenolpyruvate + ADP + H(+) [RHEA:18157]
